Organism: Zea mays NC358
Source: MaizeGDB_E2P2_NC358 E2P2 pathway table (computationally predicted pathway/genome database)

Reaction steps:
1. a CDP-diacylglycerol + myo-inositol => a 1-phosphatidyl-1D-myo-inositol + CMP + H+ (EC 2.7.8.11)
   enzyme: CDP-diacylglycerol--inositol 3-phosphatidyltransferase, encoded by Zm00037ab011190, Zm00037ab278300, Zm00037ab393610

Genes (3): Zm00037ab011190, Zm00037ab278300, Zm00037ab393610

Pathway name: phosphatidylinositol biosynthesis II (eukaryotes)

Identifier: PWY-7625
Synonyms: L-1-phosphatidyl-inositol biosynthesis II (eukaryotes)
Pathway class: Phosphatidylinositol Biosynthesis
Linked pathways: a CDP-diacylglycerol -> CDP-diacylglycerol biosynthesis I; myo-inositol -> myo-inositol biosynthesis
Evidence in the reference record: computational

Summary (from the reference record of this pathway):
L-1-phosphatidylinositols (PI) are glycerophospholipids that serve as a a minor component in the cytosolic side of eukaryotic cell membranes. Phosphatidylinositol lipids are known as inositides or phosphoinositides. The most common fatty acids of mammalian phosphatidylinositols are stearate in the sn-1 position and arachidonate in the sn-2 position. In eukaryotes PI is synthsized from myo-inositol and a CDP-diacylglycerol in a single step, catalyzed by the enzyme phosphatidylinositol synthase. Bacteria do not possess this enzyme. Instead, they use two enzymes - phosphatidylinositol phosphate synthase, which uses 1D-myo-inositol 3-monophosphate rather than myo-inositol as a substrate, and a phosphatase (see phosphatidylinositol biosynthesis I (bacteria)) [PMID 20798167].
